# Cell wall organisation > pectin > rhamnogalacturonan I > biosynthesis

Organism: Musa acuminata
Source: MapMan bin assignment (PLAZA 5.0)

Cell wall organisation > pectin > rhamnogalacturonan I > biosynthesis > rhamnosyltransferase (8):
Ma10_g31360, Ma08_g18580, Ma07_g21610, Ma09_g17900, Ma11_g23380, Ma05_g30160, Ma04_g09670, Ma03_g10380

Cell wall organisation > pectin > rhamnogalacturonan I > biosynthesis > 1,5-alpha-arabinosyltransferase (1):
Ma09_g18890

Cell wall organisation > pectin > rhamnogalacturonan I > biosynthesis > beta-1,4-galactosyltransferase (4):
Ma02_g15630, Ma06_g31250, Ma08_g26210, Ma09_g11900

Identifier: 21.3.2.1
Parent bin: Cell wall organisation > pectin > rhamnogalacturonan I
Child terms with annotated genes: Cell wall organisation > pectin > rhamnogalacturonan I > biosynthesis > rhamnosyltransferase (8); Cell wall organisation > pectin > rhamnogalacturonan I > biosynthesis > 1,5-alpha-arabinosyltransferase (1); Cell wall organisation > pectin > rhamnogalacturonan I > biosynthesis > beta-1,4-galactosyltransferase (4)
